Polypeptide chain elongation in Salsuginibacillus halophilus

Class: Protein biosynthesis. Proteins placed by automatic annotation (unreviewed entries).

Other members. Genes: efp (B0H94_1117, A0A2P8HAD7)
